Glycogen biosynthesis in Microbacterium sorbitolivorans

Class: Glycan biosynthesis. Proteins placed by automatic annotation (unreviewed entries).

Member: glucose-1-phosphate adenylyltransferase (EC 2.7.7.27). Genes: glgC (DTO57_05930, A0A367Y244)
  alpha-D-glucose 1-phosphate + ATP + H(+) = ADP-alpha-D-glucose + diphosphate [RHEA:12120]
Member: starch synthase (EC 2.4.1.21). Genes: glgA (DTO57_05935, A0A367Y2E7)
  [(1->4)-alpha-D-glucosyl](n) + ADP-alpha-D-glucose = [(1->4)-alpha-D-glucosyl](n+1) + ADP + H(+) [RHEA:18189]
Other members. Genes: glgB (DTO57_05925, A0A367Y1J1)
